A KEGG organism pathway
Organism: Cercocebus atys (sooty mangabey) (Eukaryotes > Animals > Mammals > Primates) (part 1 of 2)
Genes are placed on KEGG's reference pathway by orthology. The organism may not use every step.

## Interactions and regulation (reference wiring, genes placed by orthology)
Protein binds UBA52 group (UBA52, RPS27A, UBB, 105575340 [RP-L40e], 105578351 [RP-L40e], 105595668 [RP-L40e]).
PRNP inhibits the complex of PSMA6 group (PSMA6, PSMA2, PSMA4, PSMA7, PSMA8, PSMA5, PSMA1, PSMA3, PSMB6, PSMB7, PSMB3, PSMB2, PSMB5, PSMB1, PSMB4) + PSMC2 group (PSMC2, PSMC1, PSMC4, PSMC6, PSMC3, PSMC5, PSMD2, PSMD1, PSMD3, PSMD9, PSMD12, PSMD11, PSMD6, PSMD7, PSMD13, PSMD4, PSMD14, PSMD8, ADRM1, SEM1).
SOD1 inhibits the complex of PSMA6 group + PSMC2 group.
SNCA inhibits the complex of PSMA6 group + PSMC2 group.
Amyloid beta protein 40/Amyloid beta protein 42 inhibits the complex of PSMA6 group + PSMC2 group.
HTT inhibits the complex of PSMA6 group + PSMC2 group.
TARDBP indirectly activates PSMA6 group.
Amyloid beta protein 40/Amyloid beta protein 42 activates CHRM1/CHRM3/CHRM5 and GRIN1 group (GRIN1, GRIN2A, GRIN2B, GRIN2C, GRIN2D).
Amyloid beta protein 40/Amyloid beta protein 42 indirectly activates GRM5.
CHRM1/CHRM3/CHRM5 activates GNAQ.
GNAQ activates PLCB2 group (PLCB2, PLCB3, PLCB4, PLCB1, PLCG1).
PLCB2 group activates Diacylglycerol and D-myo-Inositol 1,4,5-trisphosphate.
Diacylglycerol activates PRKCA/PRKCB/PRKCG.
PRKCA/PRKCB/PRKCG inhibits TRPC3.
D-myo-Inositol 1,4,5-trisphosphate activates ITPR1/ITPR2/ITPR3.
GRM5 activates GNAQ.
Acetylcholine activates CHRM1/CHRM3/CHRM5.
SPTBN2 inhibits GRM1 by phosphorylation.
GRM1 activates GNAQ.
UBE2L3/UBE2L6 binds UBA52 group.
PRNP indirectly activates GRIN1 group.
PSEN1/PSEN2 activates ITPR1/ITPR2/ITPR3 and RYR1/RYR2/RYR3.
VAPB inhibits ATF6.
ATF6 induces expression of DDIT3, HSPA5 and XBP1.
UBA1/UBA7 binds UBA52 group.
L-Glutamate activates GRM5, GRIN1 group and GRIA1 group (GRIA1, GRIA2, GRIA3, GRIA4).
PDYN activates GRIN1 group.
HTT has lost its interaction with DLG4.
DLG4 activates GRIN1 group.
PRKN activates PLCB2 group.
HTT activates ITPR1/ITPR2/ITPR3.
ATXN2 group (ATXN2, ATXN2L, ATXN3L, ATXN3) activates ITPR1/ITPR2/ITPR3.
Calcium cation activates CALM2 group (CALM2, CALML6, CALM3, CALM1, CALML3, CALML5, CALML4, 105581752 [CALM]).
CALM2 group activates PPP3CA group (PPP3CA, PPP3CC, PPP3CB, PPP3R1, PPP3R2).
PPP3CA group activates BAD by dephosphorylation.
BAD indirectly activates 105571593 [CYC] group (105571593 [CYC], 105588083 [CYC], 105589984 [CYC], 105590205 [CYC], 105595720 [CYC], 105597193 [CYC]).
105571593 [CYC] group activates CASP9.
CASP9 activates CASP3/105593734 [CASP3].
SOD1 inhibits HSPA5.
HSPA5 inhibits ATF6, ERN1 and EIF2AK3.
ERN1 activates XBP1 and TRAF2.
TRAF2 activates MAP3K5 and 105588760 [CASP12].
MAP3K5 activates MAP2K7.
MAP2K7 activates MAPK10/MAPK9/MAPK8 by phosphorylation.
XBP1 induces expression of DDIT3.
EIF2AK3 activates EIF2S1.
EIF2S1 activates ATF4.
ATF4 induces expression of DDIT3.
SNCA inhibits HSPA5.
Amyloid beta protein 40/Amyloid beta protein 42 activates CACNA1B group (CACNA1B, CACNA1C, CACNA1D, CACNA1F, CACNA1S), CHRNA7 and FAS.
FAS activates FADD.
FADD activates CASP8.
CASP8 activates BID.
BID activates BAX and BAK1.
PRNP inhibits CACNA1B group.
HTT inhibits STX1A.
STX1A inhibits CACNA1B group.
PRNP inhibits HSPA5.
HTT activates MAP3K10.
MAP3K10 activates MAP2K7 by phosphorylation.
Rotenone inhibits ND1 group (ND1, ND2, ND3, ND4, ND4L, ND5, ND6, NDUFV1, NDUFV2, NDUFV3, NDUFA2, NDUFA3, COXFA4L2, COXFA4, NDUFA5, NDUFA6, NDUFA7, NDUFA8, NDUFA9, NDUFA10, NDUFAB1, NDUFA11, NDUFA12, NDUFA13, NDUFB1, NDUFB2, NDUFB3, NDUFB4, NDUFB5, NDUFB6, NDUFB7, NDUFB8, NDUFB9, NDUFB10, NDUFB11, NDUFS1, NDUFS2, NDUFS3, NDUFS4, NDUFS5, NDUFS6, NDUFS7, NDUFS8, NDUFC1, NDUFC2, 105599368 [NDUFA2], 105576651 [NDUFA3], 105583580 [NDUFA5], 105598134 [NDUFA5], 105581958 [NDUFAB1], 105584063 [NDUFAB1], 105586631 [NDUFB3], 105577327 [NDUFS2]).
FASLG activates FAS.
1-Methyl-4-phenylpyridinium inhibits ND1 group.
PINK1 inhibits ND1 group.
SNCA inhibits ND1 group.
TARDBP inhibits ND1 group.
LRRK2 indirectly activates 105571593 [CYC] group.
HTT has lost its interaction with the complex of HIP1 + IFT57 + CASP8.
The complex of HIP1 + IFT57 + CASP8 activates CASP3/105593734 [CASP3].
105588760 [CASP12] activates CASP3/105593734 [CASP3].
Maneb inhibits CYTB group (CYTB, 105578094 [UQCRFS1], 105581237 [CYC1], 105573662 [QCR1], 105586358 [QCR2], 105571349 [QCR6], 105594572 [QCR6], 105586502 [QCR7], 105599753 [QCR8], 105591726 [QCR10]).
SOD1 inhibits VDAC1 and TOMM40L/TOMM40.
SOD1 indirectly activates Superoxide/Hydrogen peroxide.
Amyloid beta protein 40/Amyloid beta protein 42 inhibits COX3 group (COX3, COX1, COX2, COX7A2L, 105574517 [COX4], 105582233 [COX4], 105582641 [COX4], 105594544 [COX4], 105600051 [COX5A], 105583702 [COX5B], 105589874 [COX5B], 105590937 [COX6A], 105599616 [COX6A], 105578181 [COX6B], 105582753 [COX6B], 105586528 [COX6C], 105578217 [COX7A], 105588042 [COX7A], 105596112 [COX7B], 105596144 [COX7B], 105574720 [COX7C], 105577509 [COX8], 105596604 [COX8]).
HTT inhibits SDHA group (SDHA, SDHB, SDHC, SDHD, 105600716 [SDHA], 105576571 [SDHB]) and CYTB group.
BCL2 inhibits VDAC1.
HTRA2 inhibits 105571593 [CYC] group.
TRAP1 inhibits 105571593 [CYC] group.
APAF1 activates CASP9.
PINK1 has lost its interaction with PRKN.
PRKN has lost its interaction with MFN1/MFN2.
Amyloid beta protein 40/Amyloid beta protein 42 activates PPID.
Amyloid beta protein 40/Amyloid beta protein 42 inhibits HSD17B10.
HSD17B10 activates VDAC1 group (VDAC1, SLC25A6, SLC25A31, SLC25A4, SLC25A5, PPIF, VDAC2, VDAC3).
VDAC1 group indirectly activates 105571593 [CYC] group.
PPID activates VDAC1 group.
PARK7 has lost its interaction with BCL2L1.
BCL2L1 has lost its interaction with BAX.
BAX indirectly activates 105571593 [CYC] group.
PRKN has lost its interaction with BAX.
TNF activates TNFRSF1A/TNFRSF1B.
TNFRSF1A/TNFRSF1B activates DAXX.
DAXX activates MAP3K5.
MAP3K5 activates MAP2K3 and MAP2K6 by phosphorylation.
MAP2K3 activates MAPK11 group (MAPK11, MAPK12, MAPK13, MAPK14) by phosphorylation.
MAP2K6 activates MAPK11 group by phosphorylation.
OPTN has lost its interaction with MAP1LC3C/MAP1LC3A/MAP1LC3B.
NEFL inhibits KIF5C group (KIF5C, KIF5A, KIF5B, KLC2, KLC4, KLC3, KLC1).
The complex of TBK1 + TANK activates SMCR8 by phosphorylation.
The complex of TBK1 + TANK has lost its interaction with SQSTM1.
SQSTM1 has lost its interaction with MAP1LC3C/MAP1LC3A/MAP1LC3B.
RAB1A has lost its interaction with C9orf72.
C9orf72 has lost its interaction with the complex of ULK1/ULK2 + ATG13 + ATG101.
The complex of ULK1/ULK2 + ATG13 + ATG101 activates the complex of BECN2/BECN1 + PIK3R4 by phosphorylation.
AMBRA1 activates BECN2/BECN1 by phosphorylation.
HTT inhibits BECN2/BECN1.
ATXN3L/ATXN3 has lost its interaction with BECN2/BECN1.
ALS2 has lost its interaction with RAB5A.
ALS2 binds RAC1.
PSEN1 activates GSK3B.
GSK3B inhibits KIF5C group by phosphorylation.
NEFM inhibits KIF5C group.
NEFH inhibits KIF5C group.
MTOR inhibits ULK1/ULK2.
ATG101 activates RB1CC1 by phosphorylation.
The complex of BECN2/BECN1 + PIK3R4 + NRBF2 + PIK3C3 + ATG14 activates 1-Phosphatidyl-1D-myo-inositol 3-phosphate.
1-Phosphatidyl-1D-myo-inositol 3-phosphate activates WIPI1/WIPI2/105596945 [WIPI1_2] and ZFYVE1.
ATG2A/ATG2B binds WIPI1/WIPI2/105596945 [WIPI1_2].
Calcium cation activates PPP3CA group and CAPN1/CAPN2.
CAPN1/CAPN2 activates CDK5R1.
PPP3CA group activates GSK3B.
GSK3B activates MAPT/105589886 [MAPT] by phosphorylation.
MAPT/105589886 [MAPT] inhibits TUBA3E group (TUBA3E, TUBA8, TUBAL3, 105571676 [TUBA], 105580387 [TUBA], 105580388 [TUBA], 105587029 [TUBA]) and TUBB4B group (TUBB4B, TUBB1, TUBB4A, TUBB3, TUBB2A, TUBB6, TUBB, 105577167 [TUBB], 105580625 [TUBB], 105580651 [TUBB], 105581289 [TUBB], 105593855 [TUBB], 105596434 [TUBB], 105600115 [TUBB], 105601184 [TUBB]).
CALM2 group activates CAMK2D group (CAMK2D, CAMK2A, CAMK2B, CAMK2G).
CAMK2D group activates MAPT/105589886 [MAPT] by phosphorylation.
CDK5R1 activates MAPT/105589886 [MAPT] by phosphorylation.
PRNP activates GSK3B and CSNK2A1/CSNK2A2/CSNK2B.
CSNK2A1/CSNK2A2/CSNK2B inhibits KIF5C group by phosphorylation.
HTT activates MAPK10/MAPK9/MAPK8.
MAPK10/MAPK9/MAPK8 inhibits KIF5C group by phosphorylation.
FZD1 group (FZD1, FZD7, FZD2, FZD3, FZD4, FZD5, FZD8, FZD6, FZD10, FZD9) activates DVL1/DVL3/DVL2.
DVL1/DVL3/DVL2 inhibits GSK3B.
GSK3B inhibits CTNNB1 by phosphorylation.
CDK5 activates MAPT/105589886 [MAPT] by phosphorylation.
SOD1 inhibits DNAH14 group (DNAH14, DNAH17, DNAH7, DNAH2, DNAH9, DNAH1, DNAH12, DNAH5, DNAH3, DNAH6, DNAH11, DNAH10, DNAH8, DNALI1, DNAI1, DNAI2, DNAL1, DNAL4).
Amyloid beta protein 40/Amyloid beta protein 42 activates AGER.
Amyloid beta protein 40/Amyloid beta protein 42 indirectly activates DKK2/DKK1/DKK4.
DKK2/DKK1/DKK4 inhibits WNT1 group (WNT1, WNT2B, WNT2, WNT3, WNT3A, WNT4, WNT5B, WNT5A, WNT6, WNT7A, WNT7B, WNT8B, WNT8A, WNT9B, WNT9A, WNT10A, WNT11, WNT16).
WNT1 group activates the complex of LRP5/LRP6 + FZD1 group.
AGER activates HRAS/KRAS/NRAS and NOX1/CYBB/NOX4.
NOX1/CYBB/NOX4 activates Superoxide.
Superoxide activates RELA/NFKB1.
RELA/NFKB1 induces expression of NOS2, PTGS2, TNF, IL6, IL1A/IL1B and CSF1.
HRAS/KRAS/NRAS activates ARAF/BRAF/RAF1.
ARAF/BRAF/RAF1 activates MAP2K1/MAP2K2 by phosphorylation.
MAP2K1/MAP2K2 activates MAPK1/MAPK3 by phosphorylation.
[Protein]-N(epsilon)-(carboxymethyl)lysine/[Protein]-N(epsilon)-(carboxyethyl)lysine/[Protein]-pyrraline activates AGER.

## Genes
WNT2B (105596373): protein Wnt-2b isoform X1 [K00182]
WNT2 (105598480): protein Wnt-2 [K00182]
SDHA (105576147): succinate dehydrogenase [ubiquinone] flavoprotein subunit, mitochondrial [K00234; EC 1.3.5.1]
105600716: succinate dehydrogenase [ubiquinone] flavoprotein subunit, mitochondrial-like [K00234; EC 1.3.5.1]
105576571: LOW QUALITY PROTEIN: succinate dehydrogenase [ubiquinone] iron-sulfur subunit, mitochondrial-like [K00235; EC 1.3.5.1]
SDHB (105597674): succinate dehydrogenase [ubiquinone] iron-sulfur subunit, mitochondrial [K00235; EC 1.3.5.1]
SDHC (105589241): succinate dehydrogenase cytochrome b560 subunit, mitochondrial isoform X1 [K00236]
SDHD (105588694): succinate dehydrogenase [ubiquinone] cytochrome b small subunit, mitochondrial isoform X1 [K00237]
WNT3 (105585713): proto-oncogene Wnt-3 [K00312]
WNT3A (105597682): protein Wnt-3a [K00312]
WNT4 (105595022): protein Wnt-4 isoform X1 [K00408]
105578094: cytochrome b-c1 complex subunit Rieske, mitochondrial [K00411; EC 7.1.1.8]
CYTB (26408652): cytochrome b [K00412]
105581237: cytochrome c1, heme protein, mitochondrial [K00413]
105573662: cytochrome b-c1 complex subunit 1, mitochondrial [K00414]
105586358: cytochrome b-c1 complex subunit 2, mitochondrial [K00415]
105571349: cytochrome b-c1 complex subunit 6, mitochondrial [K00416]
105594572: cytochrome b-c1 complex subunit 6, mitochondrial isoform X1 [K00416]
105586502: cytochrome b-c1 complex subunit 7 isoform X1 [K00417]
105599753: cytochrome b-c1 complex subunit 8 [K00418]
105591726: cytochrome b-c1 complex subunit 10 [K00420]
GPX1 (105573690): LOW QUALITY PROTEIN: glutathione peroxidase 1 [K00432; EC 1.11.1.9]
GPX8 (105582704): probable glutathione peroxidase 8 isoform X1 [K00432; EC 1.11.1.9]
GPX2 (105582834): LOW QUALITY PROTEIN: glutathione peroxidase 2 [K00432; EC 1.11.1.9]
GPX3 (105589898): LOW QUALITY PROTEIN: glutathione peroxidase 3 [K00432; EC 1.11.1.9]
GPX5 (105593144): epididymal secretory glutathione peroxidase [K00432; EC 1.11.1.9]
GPX6 (105593145): LOW QUALITY PROTEIN: glutathione peroxidase 6 [K00432; EC 1.11.1.9]
GPX7 (105596037): glutathione peroxidase 7 [K00432; EC 1.11.1.9]
WNT5B (105582958): protein Wnt-5b isoform X1 [K00444]
WNT5A (105585595): protein Wnt-5a isoform X1 [K00444]
WNT6 (105587053): protein Wnt-6 [K00445]
WNT7A (105585815): protein Wnt-7a [K00572]
WNT7B (105586922): protein Wnt-7b isoform X1 [K00572]
WNT8B (105581836): protein Wnt-8b [K00714]
WNT8A (105599827): protein Wnt-8a [K00714]
PIK3C3 (105592559): phosphatidylinositol 3-kinase catalytic subunit type 3 isoform X1 [K00914; EC 2.7.1.137]
WNT9B (105585688): protein Wnt-9b isoform X1 [K01064]
WNT9A (105597681): protein Wnt-9a [K01064]
PLCG1 (105588401): 1-phosphatidylinositol 4,5-bisphosphate phosphodiesterase gamma-1 isoform X1 [K01116; EC 3.1.4.11]
WNT10A (105587052): protein Wnt-10a [K01357]
CAPN1 (105577619): LOW QUALITY PROTEIN: calpain-1 catalytic subunit [K01367; EC 3.4.22.52]
WNT11 (105578717): protein Wnt-11 [K01384]
WNT16 (105598493): protein Wnt-16 [K01558]
APAF1 (105573341): apoptotic protease-activating factor 1 isoform X1 [K02084]
APC (105590693): adenomatous polyposis coli protein isoform X1 [K02085]
APC2 (105591719): adenomatous polyposis coli protein 2 isoform X1 [K02085]
CDK5 (105584739): cyclin-dependent-like kinase 5 isoform X1 [K02090; EC 2.7.11.22]
CTNNB1 (105573861): catenin beta-1 isoform X1 [K02105]
ATP8 (26408643): ATP synthase F0 subunit 8 [K02125]
ATP6 (26408628): ATP synthase F0 subunit 6 [K02126]
105576012: ATP synthase F(0) complex subunit B1, mitochondrial [K02127]
ATP5PB (105594385): LOW QUALITY PROTEIN: ATP synthase F(0) complex subunit B1, mitochondrial [K02127]
ATP5MC1 (105579472): ATP synthase F(0) complex subunit C1, mitochondrial [K02128]
ATP5MC3 (105579834): ATP synthase F(0) complex subunit C3, mitochondrial [K02128]
ATP5MC2 (105580260): ATP synthase F(0) complex subunit C2, mitochondrial isoform X1 [K02128]
105586569: LOW QUALITY PROTEIN: ATP synthase-coupling factor 6, mitochondrial-like [K02131]
ATP5F1A (105592536): ATP synthase subunit alpha, mitochondrial [K02132]
ATP5F1B (105587286): LOW QUALITY PROTEIN: ATP synthase subunit beta, mitochondrial [K02133; EC 7.1.2.2]
ATP5F1D (105591705): ATP synthase subunit delta, mitochondrial [K02134]
ATP5F1E (105585312): ATP synthase subunit epsilon, mitochondrial [K02135]
105585296: ATP synthase subunit gamma, mitochondrial [K02136]
ATP5F1C (105597411): LOW QUALITY PROTEIN: ATP synthase subunit gamma, mitochondrial [K02136]
ATP5PO (105575580): ATP synthase subunit O, mitochondrial [K02137]
105575934: ATP synthase subunit O, mitochondrial [K02137]
ATP5PD (105577747): ATP synthase subunit d, mitochondrial [K02138]
AXIN1 (105574573): axin-1 isoform X1 [K02157]
BAD (105577493): bcl2-associated agonist of cell death [K02158]
BAX (105595265): apoptosis regulator BAX isoform X1 [K02159]
BCL2 (105590006): apoptosis regulator Bcl-2 isoform X1 [K02161]
DKK2 (105571406): dickkopf-related protein 2 [K02165]
DKK1 (105587191): dickkopf-related protein 1 [K02165]
DKK4 (105595756): dickkopf-related protein 4 [K02165]
105581752: calmodulin [K02183]
CALM2 (105590605): calmodulin [K02183]
CALML6 (105594435): calmodulin-like protein 6 isoform X1 [K02183]
CALM3 (105595186): calmodulin isoform X1 [K02183]
CALM1 (105596563): calmodulin [K02183]
CALML3 (105597438): calmodulin-like protein 3 [K02183]
CALML5 (105597439): calmodulin-like protein 5 [K02183]
CALML4 (105600970): LOW QUALITY PROTEIN: calmodulin-like protein 4 [K02183]
105593734: LOW QUALITY PROTEIN: caspase-3-like [K02187; EC 3.4.22.56]
CASP3 (105597738): caspase-3 [K02187; EC 3.4.22.56]
FZD2 (105585328): frizzled-2 [K02235]
COX1 (26408656): cytochrome c oxidase subunit I [K02256; EC 7.1.1.9]
COX2 (26408635): cytochrome c oxidase subunit II [K02261]
COX3 (26408629): cytochrome c oxidase subunit III [K02262]
105574517: cytochrome c oxidase subunit 4 isoform 1, mitochondrial [K02263]
105582233: cytochrome c oxidase subunit 4 isoform 2, mitochondrial isoform X1 [K02263]
105582641: cytochrome c oxidase subunit 4 isoform 1, mitochondrial-like [K02263]
105594544: LOW QUALITY PROTEIN: cytochrome c oxidase subunit 4 isoform 1, mitochondrial [K02263]
105600051: cytochrome c oxidase subunit 5A, mitochondrial [K02264]
105583702: cytochrome c oxidase subunit 5B, mitochondrial [K02265]
105589874: cytochrome c oxidase subunit 5B, mitochondrial [K02265]
105590937: cytochrome c oxidase subunit 6A1, mitochondrial [K02266]
105599616: cytochrome c oxidase subunit 6A2, mitochondrial [K02266]
105578181: cytochrome c oxidase subunit 6B1 [K02267]
105582753: cytochrome c oxidase subunit 6B2 [K02267]
105586528: cytochrome c oxidase subunit 6C [K02268]
105578217: cytochrome c oxidase subunit 7A1, mitochondrial isoform X1 [K02270]
105588042: cytochrome c oxidase subunit 7A2, mitochondrial isoform X1 [K02270]
COX7A2L (105597100): cytochrome c oxidase subunit 7A-related protein, mitochondrial [K02270]
105596112: cytochrome c oxidase subunit 7B2, mitochondrial [K02271]
105596144: cytochrome c oxidase subunit 7B, mitochondrial [K02271]
105574720: cytochrome c oxidase subunit 7C, mitochondrial [K02272]
105577509: cytochrome c oxidase subunit 8A, mitochondrial [K02273]
105596604: cytochrome c oxidase subunit 8C, mitochondrial [K02273]
DAXX (105593386): death domain-associated protein 6 isoform X1 [K02308]
FZD3 (105579158): frizzled-3 isoform X1 [K02329]
DVL1 (105572428): segment polarity protein dishevelled homolog DVL-1 isoform X1 [K02353]
DVL3 (105573979): segment polarity protein dishevelled homolog DVL-3 isoform X1 [K02353]
DVL2 (105582670): segment polarity protein dishevelled homolog DVL-2 isoform X1 [K02353]
FZD4 (105592956): frizzled-4 [K02354]
FADD (105577297): FAS-associated death domain protein [K02373]
FZD5 (105580107): frizzled-5 [K02375]
FZD8 (105597016): frizzled-8 [K02375]
FZD6 (105586564): frizzled-6 isoform X1 [K02376]
FZD1 (105573552): frizzled-1 [K02432]
FZD7 (105580045): frizzled-7 [K02432]
NFKB1 (105571369): nuclear factor NF-kappa-B p105 subunit isoform X1 [K02580]
PRKCA (105599331): protein kinase C alpha type isoform X1 [K02677; EC 2.7.11.13]
PSMA1 (105595723): proteasome subunit alpha type-1 isoform X1 [K02725; EC 3.4.25.1]
PSMA2 (105596930): proteasome subunit alpha type-2 [K02726; EC 3.4.25.1]
PSMA3 (105586681): proteasome subunit alpha type-3 isoform X1 [K02727; EC 3.4.25.1]
PSMA4 (105571837): proteasome subunit alpha type-4 isoform X1 [K02728; EC 3.4.25.1]
PSMA5 (105594335): proteasome subunit alpha type-5 isoform X1 [K02729; EC 3.4.25.1]
PSMA6 (105589066): proteasome subunit alpha type-6 [K02730; EC 3.4.25.1]
PSMA7 (105592367): proteasome subunit alpha type-7 isoform X1 [K02731; EC 3.4.25.1]
PSMA8 (105592635): proteasome subunit alpha type-7-like isoform X1 [K02731; EC 3.4.25.1]
PSMB1 (105597518): proteasome subunit beta type-1 [K02732; EC 3.4.25.1]
PSMB2 (105594775): proteasome subunit beta type-2 [K02734; EC 3.4.25.1]
PSMB3 (105579529): proteasome subunit beta type-3 [K02735; EC 3.4.25.1]
PSMB4 (105590230): proteasome subunit beta type-4 [K02736; EC 3.4.25.1]
PSMB5 (105598784): proteasome subunit beta type-5 isoform X1 [K02737; EC 3.4.25.1]
PSMB6 (105583495): proteasome subunit beta type-6 isoform X1 [K02738; EC 3.4.25.1]
PSMB7 (105576297): proteasome subunit beta type-7 [K02739; EC 3.4.25.1]
HRAS (105577198): GTPase HRas isoform X1 [K02833]
FZD10 (105591051): frizzled-10 [K02842]
FZD9 (105593364): frizzled-9 [K02842]
105575340: ubiquitin-like [K02927]
105578351: ubiquitin-like [K02927]
105595668: ubiquitin-like [K02927]
UBA52 (105601708): ubiquitin-60S ribosomal protein L40 isoform X1 [K02927]
RPS27A (105576398): ubiquitin-40S ribosomal protein S27a [K02977]
PSMD2 (105573973): 26S proteasome non-ATPase regulatory subunit 2 isoform X1 [K03028]
PSMD4 (105590303): 26S proteasome non-ATPase regulatory subunit 4 [K03029]
PSMD14 (105576041): 26S proteasome non-ATPase regulatory subunit 14 isoform X1 [K03030]
PSMD8 (105594561): 26S proteasome non-ATPase regulatory subunit 8 [K03031]
PSMD1 (105591601): 26S proteasome non-ATPase regulatory subunit 1 [K03032]
PSMD3 (105579563): 26S proteasome non-ATPase regulatory subunit 3 [K03033]
PSMD12 (105599325): 26S proteasome non-ATPase regulatory subunit 12 isoform X1 [K03035]
PSMD11 (105589388): 26S proteasome non-ATPase regulatory subunit 11 [K03036]
PSMD6 (105585651): 26S proteasome non-ATPase regulatory subunit 6 isoform X1 [K03037]
PSMD7 (105580298): 26S proteasome non-ATPase regulatory subunit 7 isoform X1 [K03038]
PSMD13 (105577178): 26S proteasome non-ATPase regulatory subunit 13 isoform X1 [K03039]
PSMC2 (105583181): 26S protease regulatory subunit 7 [K03061]
PSMC1 (105596561): 26S protease regulatory subunit 4 isoform X1 [K03062]
PSMC4 (105597965): 26S protease regulatory subunit 6B [K03063]
PSMC6 (105586626): 26S protease regulatory subunit 10B [K03064]
PSMC3 (105592822): 26S protease regulatory subunit 6A isoform X1 [K03065]
PSMC5 (105590742): 26S protease regulatory subunit 8 isoform X1 [K03066]
LRP5 (105577325): low-density lipoprotein receptor-related protein 5 isoform X1 [K03068]
LRP6 (105585153): low-density lipoprotein receptor-related protein 6 isoform X1 [K03068]
FRAT1 (105581785): proto-oncogene FRAT1 [K03069]
GSK3B (105589738): glycogen synthase kinase-3 beta isoform X1 [K03083; EC 2.7.11.26]
FRAT2 (105581786): GSK-3-binding protein FRAT2 [K03096]
CSNK2A1 (105582206): casein kinase II subunit alpha isoform X1 [K03097; EC 2.7.11.1]
CSNK2A2 (105587851): casein kinase II subunit alpha' [K03097; EC 2.7.11.1]
CSNK2B (105573448): casein kinase II subunit beta [K03115]
TNF (105573465): tumor necrosis factor [K03156]
TNFRSF1A (105583011): tumor necrosis factor receptor superfamily member 1A [K03158]
TRAF2 (105580591): TNF receptor-associated factor 2 isoform X1 [K03173; EC 2.3.2.27]
UBA1 (105590513): ubiquitin-like modifier-activating enzyme 1 isoform X1 [K03178; EC 6.2.1.45]
WNT1 (105580466): proto-oncogene Wnt-1 [K03209]
EIF2S1 (105582856): eukaryotic translation initiation factor 2 subunit 1 [K03237]
CAT (105586792): catalase [K03781; EC 1.11.1.6]
CAPN2 (105576962): calpain-2 catalytic subunit [K03853; EC 3.4.22.53]
ND1 (26408639): NADH dehydrogenase subunit 1 [K03878; EC 7.1.1.2]
ND2 (26408637): NADH dehydrogenase subunit 2 [K03879; EC 7.1.1.2]
ND3 (26408647): NADH dehydrogenase subunit 3 [K03880; EC 7.1.1.2]
ND4 (26408626): NADH dehydrogenase subunit 4 [K03881; EC 7.1.1.2]
ND4L (26408654): NADH dehydrogenase subunit 4L [K03882; EC 7.1.1.2]
ND5 (26408642): NADH dehydrogenase subunit 5 [K03883; EC 7.1.1.2]
ND6 (26408645): NADH dehydrogenase subunit 6 [K03884; EC 7.1.1.2]
NDUFS1 (105580207): LOW QUALITY PROTEIN: NADH-ubiquinone oxidoreductase 75 kDa subunit, mitochondrial [K03934; EC 7.1.1.2]
105577327: LOW QUALITY PROTEIN: NADH dehydrogenase [ubiquinone] iron-sulfur protein 2, mitochondrial-like [K03935; EC 7.1.1.2]
NDUFS2 (105589249): NADH dehydrogenase [ubiquinone] iron-sulfur protein 2, mitochondrial isoform X1 [K03935; EC 7.1.1.2]
NDUFS3 (105592827): NADH dehydrogenase [ubiquinone] iron-sulfur protein 3, mitochondrial [K03936; EC 7.1.1.2]
NDUFS4 (105598089): NADH dehydrogenase [ubiquinone] iron-sulfur protein 4, mitochondrial isoform X1 [K03937]
NDUFS5 (105594723): NADH dehydrogenase [ubiquinone] iron-sulfur protein 5 isoform X1 [K03938]
NDUFS6 (105585999): NADH dehydrogenase [ubiquinone] iron-sulfur protein 6, mitochondrial [K03939]
NDUFS7 (105591714): NADH dehydrogenase [ubiquinone] iron-sulfur protein 7, mitochondrial isoform X1 [K03940; EC 7.1.1.2]
NDUFS8 (105577334): NADH dehydrogenase [ubiquinone] iron-sulfur protein 8, mitochondrial isoform X1 [K03941; EC 7.1.1.2]
NDUFV1 (105577340): NADH dehydrogenase [ubiquinone] flavoprotein 1, mitochondrial [K03942; EC 7.1.1.2]
NDUFV2 (105579316): NADH dehydrogenase [ubiquinone] flavoprotein 2, mitochondrial [K03943; EC 7.1.1.2]
NDUFV3 (105575491): NADH dehydrogenase [ubiquinone] flavoprotein 3, mitochondrial isoform X1 [K03944]
105599368: NADH dehydrogenase [ubiquinone] 1 alpha subcomplex subunit 2 [K03946]
NDUFA2 (105599894): NADH dehydrogenase [ubiquinone] 1 alpha subcomplex subunit 2 [K03946]

Name of this pathway: Pathways of neurodegeneration - multiple diseases - Cercocebus atys (sooty mangabey)
KEGG pathway caty05022
Class: Human Diseases > Neurodegenerative disease
